Heparan sulfate biosynthesis in Aythya fuligula

Class: Glycan metabolism. Proteins placed by automatic annotation (unreviewed entries).

Member: [heparan sulfate]-glucosamine N-sulfotransferase (EC 2.8.2.8). Genes: NDST1 (A0A6J3DTN0)
  alpha-D-glucosaminyl-[heparan sulfate](n) + 3'-phosphoadenylyl sulfate = N-sulfo-alpha-D-glucosaminyl-[heparan sulfate](n) + adenosine 3',5'-bisphosphate + 2 H(+) [RHEA:21980]
Member: protein xylosyltransferase (EC 2.4.2.26). Genes: XYLT1 (A0A6J3DPD8), XYLT2 (A0A6J3DWN7)
  L-seryl-[protein] + UDP-alpha-D-xylose = 3-O-(beta-D-xylosyl)-L-seryl-[protein] + UDP + H(+) [RHEA:50192]
Other members. Genes: LOC116488502 (A0A6J3CSC2), NDST4 (A0A6J3CV05), NDST2 (A0A6J3D7R2)
